One subsystem of Lelliottia_amnigena_S22_bc22_testmultiplegenomes (TheMEMOLab/SalmonMicrobialGenomeAtlas_SMGA), a genome-scale metabolic model of Lelliottia amnigena: 89 reactions and 59 genes.

reaction | equation | compartment | EC | gene rule | PMID
2,3-Cyclic UMP 3-nucleotidohydrolase | 2,3-cyclic UMP(1-) + H2O → 3-UMP(2-) + H+ | cytosol | - | Lelliottia_amnigena_S22_bc22__testmultiplegenomes.RAST.CDS.1901 | -
2,3-Cyclic CMP 3-nucleotidohydrolase | 2,3-Cyclic CMP + H2O → 3-cmp + H+ | cytosol | - | Lelliottia_amnigena_S22_bc22__testmultiplegenomes.RAST.CDS.1901 | -
2,3-Cyclic AMP 3-nucleotidohydrolase | 2,3-Cyclic AMP + H2O → 3-AMP(2-) + H+ | cytosol | - | Lelliottia_amnigena_S22_bc22__testmultiplegenomes.RAST.CDS.1901 | -
2,3-Cyclic GMP 3-nucleotidohydrolase | 2,3-Cyclic GMP + H2O → 3-GMP + H+ | cytosol | - | Lelliottia_amnigena_S22_bc22__testmultiplegenomes.RAST.CDS.1901 | -
Adenylate Kinase | AMP + ATP ⇌ 2 ADP | cytosol | 2.7.4.3 | Lelliottia_amnigena_S22_bc22__testmultiplegenomes.RAST.CDS.1309 | -
Adenylate Cyclase | ATP → 3,5-cyclic AMP(1-) + Diphosphate | cytosol | 4.6.1.1 | Lelliottia_amnigena_S22_bc22__testmultiplegenomes.RAST.CDS.2557 | -
3, 5-Cyclic-Nucleotide Phosphodiesterase | 3,5-cyclic AMP(1-) + H2O → AMP + H+ | cytosol | 3.1.4.17, 3.1.4.53 | Lelliottia_amnigena_S22_bc22__testmultiplegenomes.RAST.CDS.3129 | -
ADPribose Diphosphatase | ADPribose + H2O → AMP + 2 H+ + alpha-D-Ribose 5-phosphate | cytosol | 3.6.1.13 | Lelliottia_amnigena_S22_bc22__testmultiplegenomes.RAST.CDS.3127 | -
AMP nucleosidase | AMP + H2O → Adenine + alpha-D-Ribose 5-phosphate | cytosol | 3.2.2.4 | Lelliottia_amnigena_S22_bc22__testmultiplegenomes.RAST.CDS.4136 or Lelliottia_amnigena_S22_bc22__testmultiplegenomes.RAST.CDS.4137 | -
Purine-Nucleoside Phosphorylase (Adenosine) | Adenosine + phosphate ⇌ Adenine + alpha-D-Ribose 1-phosphate | cytosol | 2.4.2.1 | Lelliottia_amnigena_S22_bc22__testmultiplegenomes.RAST.CDS.1717 | -
Purine-Nucleoside Phosphorylase (Xanthosine) | phosphate + xanthosine ⇌ alpha-D-Ribose 1-phosphate + Xanthine | cytosol | 2.4.2.-, 2.4.2.1 | Lelliottia_amnigena_S22_bc22__testmultiplegenomes.RAST.CDS.1717 | -
Ap4A hydrolase | P(1),P(4)-bis(5-adenosyl) tetraphosphate(4-) + H2O → 2 ADP + 2 H+ | cytosol | 3.6.1.41 | Lelliottia_amnigena_S22_bc22__testmultiplegenomes.RAST.CDS.1657 | -
3, 5-Bisphosphate Nucleotidase | H2O + adenosine 3,5-bismonophosphate(4-) → AMP + phosphate | cytosol | 3.1.3.7, 3.1.3.97 | Lelliottia_amnigena_S22_bc22__testmultiplegenomes.RAST.CDS.1900 | -
CMP nucleosidase | CMP + H2O → cytosine + alpha-D-Ribose 5-phosphate | cytosol | 3.2.2.10 | Lelliottia_amnigena_S22_bc22__testmultiplegenomes.RAST.CDS.3389 | -
Cytidine hydrolase | Cytidine + H2O → cytosine + D-ribose | cytosol | 3.2.2.3, 3.2.2.8 | Lelliottia_amnigena_S22_bc22__testmultiplegenomes.RAST.CDS.1093 | -
ATPcytidine 5-Phosphotransferase | ATP + Cytidine → ADP + CMP + H+ | cytosol | 2.7.1.213, 2.7.1.48 | Lelliottia_amnigena_S22_bc22__testmultiplegenomes.RAST.CDS.4072 | -
cytidine kinase (GTP) | Cytidine + GTP → CMP + GDP + H+ | cytosol | 2.7.1.213, 2.7.1.48 | Lelliottia_amnigena_S22_bc22__testmultiplegenomes.RAST.CDS.4072 | -
Cytidylate Kinase (CMP) | ATP + CMP ⇌ ADP + CDP | cytosol | 2.7.4.14, 2.7.4.25 | Lelliottia_amnigena_S22_bc22__testmultiplegenomes.RAST.CDS.840 | -
CDP diphosphohydrolase, irreversible | CDP + H2O → CMP + H+ + phosphate | cytosol | - | Lelliottia_amnigena_S22_bc22__testmultiplegenomes.RAST.CDS.2205 | -
Nucleoside-Diphosphate Kinase (ATP:CDP) | ATP + CDP ⇌ ADP + CTP | cytosol | 2.7.4.6 | Lelliottia_amnigena_S22_bc22__testmultiplegenomes.RAST.CDS.3714 or Lelliottia_amnigena_S22_bc22__testmultiplegenomes.RAST.CDS.3715 | -
dCTP deaminase | CTP + H2O + H+ → Ammonium + UTP | cytosol | 3.5.4.13 | Lelliottia_amnigena_S22_bc22__testmultiplegenomes.RAST.CDS.4073 | -
CTP Synthase (NH3) | ATP + Ammonium + UTP → ADP + CTP + 2 H+ + phosphate | cytosol | 6.3.4.2 | Lelliottia_amnigena_S22_bc22__testmultiplegenomes.RAST.CDS.3406 | -
Nucleoside triphosphate pyrophosphorylase (ctp) | CTP + H2O → CMP + H+ + Diphosphate | cytosol | 3.6.1.65, 3.6.1.8, 3.6.1.9 | Lelliottia_amnigena_S22_bc22__testmultiplegenomes.RAST.CDS.3405 | -
ribonucleoside-triphosphate reductase (CTP) | CTP + Reduced thioredoxin → dCTP + H2O + Oxidized thioredoxin | cytosol | 1.17.4.2 | Lelliottia_amnigena_S22_bc22__testmultiplegenomes.RAST.CDS.1855 | -
dCTP deaminase | dCTP + H2O + H+ → dUTP + Ammonium | cytosol | 3.5.4.13 | Lelliottia_amnigena_S22_bc22__testmultiplegenomes.RAST.CDS.4073 | -
Nucleoside-Diphosphate Kinase (ATP:dUDP) | ATP + dUDP ⇌ ADP + dUTP | cytosol | 2.7.4.6 | Lelliottia_amnigena_S22_bc22__testmultiplegenomes.RAST.CDS.3715 or Lelliottia_amnigena_S22_bc22__testmultiplegenomes.RAST.CDS.3714 | -
Nucleoside-Diphosphate Kinase (ATP:dCDP) | ATP + dCDP ⇌ ADP + dCTP | cytosol | 2.7.4.6 | Lelliottia_amnigena_S22_bc22__testmultiplegenomes.RAST.CDS.3715 or Lelliottia_amnigena_S22_bc22__testmultiplegenomes.RAST.CDS.3714 | -
UTPcytidine 5-phosphotransferase | Cytidine + UTP → CMP + H+ + UDP | cytosol | - | Lelliottia_amnigena_S22_bc22__testmultiplegenomes.RAST.CDS.4072 | -
Nucleoside-Diphosphate Kinase (ATP:UDP) | ATP + UDP ⇌ ADP + UTP | cytosol | 2.7.4.6 | Lelliottia_amnigena_S22_bc22__testmultiplegenomes.RAST.CDS.3715 or Lelliottia_amnigena_S22_bc22__testmultiplegenomes.RAST.CDS.3714 | -
Nucleoside triphosphate pyrophosphorylase (utp) | H2O + UTP → H+ + Diphosphate + UMP | cytosol | 3.6.1.8, 3.6.1.9 | Lelliottia_amnigena_S22_bc22__testmultiplegenomes.RAST.CDS.3405 | -
UMP Kinase | ATP + UMP ⇌ ADP + UDP | cytosol | 2.7.4.14, 2.7.4.22, 2.7.4.4 | Lelliottia_amnigena_S22_bc22__testmultiplegenomes.RAST.CDS.1528 | -
ribonucleoside-triphosphate reductase (UTP) | Reduced thioredoxin + UTP → dUTP + H2O + Oxidized thioredoxin | cytosol | 1.17.4.2 | Lelliottia_amnigena_S22_bc22__testmultiplegenomes.RAST.CDS.1855 | -
Ribonucleoside-Diphosphate Reductase (CDP) | CDP + Reduced thioredoxin → dCDP + H2O + Oxidized thioredoxin | cytosol | 1.17.4.1 | (Lelliottia_amnigena_S22_bc22__testmultiplegenomes.RAST.CDS.3492 and Lelliottia_amnigena_S22_bc22__testmultiplegenomes.RAST.CDS.3493) or Lelliottia_amnigena_S22_bc22__testmultiplegenomes.RAST.CDS.3920 or Lelliottia_amnigena_S22_bc22__testmultiplegenomes.RAST.CDS.3921 | -
Cytidylate Kinase (dCMP) | ATP + dCMP ⇌ ADP + dCDP | cytosol | 2.7.4.13, 2.7.4.14, 2.7.4.25 | Lelliottia_amnigena_S22_bc22__testmultiplegenomes.RAST.CDS.840 | -
ribonucleoside-diphosphate reductase (CDP) (glutaredoxin) | CDP + glutaredoxin (reduced) → dCDP + glutaredoxin (oxidized) + H2O | cytosol | - | Lelliottia_amnigena_S22_bc22__testmultiplegenomes.RAST.CDS.910 or Lelliottia_amnigena_S22_bc22__testmultiplegenomes.RAST.CDS.670 | -
Deoxyuridine Kinase (ATP:Deoxyuridine) | ATP + Deoxyuridine → ADP + dUMP + H+ | cytosol | 2.7.1.145, 2.7.1.21 | Lelliottia_amnigena_S22_bc22__testmultiplegenomes.RAST.CDS.4535 | -
Thymidylate Synthase | dUMP + 5,10-Methylenetetrahydrofolate → 7,8-Dihydrofolate + dTMP | cytosol | 2.1.1.45 | Lelliottia_amnigena_S22_bc22__testmultiplegenomes.RAST.CDS.3363 | -
DTMP Kinase | ATP + dTMP → ADP + dTDP | cytosol | 2.7.4.12, 2.7.4.13, 2.7.4.9 | Lelliottia_amnigena_S22_bc22__testmultiplegenomes.RAST.CDS.630 | -
Nucleoside-Diphosphate Kinase (ATP:dTDP) | ATP + dTDP ⇌ ADP + dTTP | cytosol | 2.7.4.6 | Lelliottia_amnigena_S22_bc22__testmultiplegenomes.RAST.CDS.3714 or Lelliottia_amnigena_S22_bc22__testmultiplegenomes.RAST.CDS.3715 | -
Nucleoside triphosphate pyrophosphorylase (dttp) | dTTP + H2O → dTMP + H+ + Diphosphate | cytosol | 3.6.1.19, 3.6.1.9 | Lelliottia_amnigena_S22_bc22__testmultiplegenomes.RAST.CDS.3405 | -
ATP:dUMP Phosphotransferase | ATP + dUMP ⇌ ADP + dUDP | cytosol | - | Lelliottia_amnigena_S22_bc22__testmultiplegenomes.RAST.CDS.630 | -
Deoxyuridine Phosphorylase | Deoxyuridine + phosphate ⇌ 2-Deoxy-D-ribose 1-phosphate + uracil | cytosol | 2.4.2.1, 2.4.2.2, 2.4.2.3 | Lelliottia_amnigena_S22_bc22__testmultiplegenomes.RAST.CDS.1717 | -
Gp4G hydrolase | P1,P4-Bis(5-guanosyl) tetraphosphate + H2O → 2 GDP + 2 H+ | cytosol | - | Lelliottia_amnigena_S22_bc22__testmultiplegenomes.RAST.CDS.1657 | -
guanosine-5-triphosphate,3-diphosphate diphosphatase | Guanosine 3-diphosphate 5-triphosphate + H2O → H+ + phosphate + Guanosine 3,5-bis(diphosphate) | cytosol | 3.6.1.11, 3.6.1.40 | Lelliottia_amnigena_S22_bc22__testmultiplegenomes.RAST.CDS.2534 | -
guanosine-3,5-bis(diphosphate) 3-diphosphatase | H2O + Guanosine 3,5-bis(diphosphate) → GDP + Diphosphate | cytosol | 3.1.7.2 | Lelliottia_amnigena_S22_bc22__testmultiplegenomes.RAST.CDS.2240 or Lelliottia_amnigena_S22_bc22__testmultiplegenomes.RAST.CDS.2241 | -
UDP diphosphohydrolase, irreversible | H2O + UDP → H+ + phosphate + UMP | cytosol | - | Lelliottia_amnigena_S22_bc22__testmultiplegenomes.RAST.CDS.2205 | -
Nucleoside-Diphosphate Kinase (ATP:GDP) | ATP + GDP ⇌ ADP + GTP | cytosol | 2.7.4.6 | Lelliottia_amnigena_S22_bc22__testmultiplegenomes.RAST.CDS.3714 or Lelliottia_amnigena_S22_bc22__testmultiplegenomes.RAST.CDS.3715 | -
Nucleoside-Diphosphate Kinase (ATP:DIDP) | ATP + dIDP ⇌ ADP + dITP(4-) | cytosol | 2.7.4.6 | Lelliottia_amnigena_S22_bc22__testmultiplegenomes.RAST.CDS.3714 or Lelliottia_amnigena_S22_bc22__testmultiplegenomes.RAST.CDS.3715 | -
Nucleoside Triphosphate Pyrophosphorylase (dITP) | dITP(4-) + H2O → 2-deoxyinosine 5-phosphate(2-) + H+ + Diphosphate | cytosol | 3.6.1.-, 3.6.1.66 | Lelliottia_amnigena_S22_bc22__testmultiplegenomes.RAST.CDS.3257 | -
5-Nucleotidase (dAMP) | dAMP(2-) + H2O → 2-deoxyadenosine + phosphate | cytosol | 3.1.3.5, 3.1.3.89 | (Lelliottia_amnigena_S22_bc22__testmultiplegenomes.RAST.CDS.1302 or Lelliottia_amnigena_S22_bc22__testmultiplegenomes.RAST.CDS.867 or Lelliottia_amnigena_S22_bc22__testmultiplegenomes.RAST.CDS.1303) or Lelliottia_amnigena_S22_bc22__testmultiplegenomes.RAST.CDS.3426 or (Lelliottia_amnigena_S22_bc22__testmultiplegenomes.RAST.CDS.2534 or Lelliottia_amnigena_S22_bc22__testmultiplegenomes.RAST.CDS.3426 or Lelliottia_amnigena_S22_bc22__testmultiplegenomes.RAST.CDS.3738) | -
Deoxyadenosine Deaminase | 2-deoxyadenosine + H2O + H+ → Deoxyinosine + Ammonium | cytosol | 3.5.4.4 | Lelliottia_amnigena_S22_bc22__testmultiplegenomes.RAST.CDS.348 | -
5-Nucleotidase (AMP) | AMP + H2O → Adenosine + phosphate | cytosol | 3.1.3.5 | Lelliottia_amnigena_S22_bc22__testmultiplegenomes.RAST.CDS.1079 or Lelliottia_amnigena_S22_bc22__testmultiplegenomes.RAST.CDS.2755 or Lelliottia_amnigena_S22_bc22__testmultiplegenomes.RAST.CDS.3426 or (Lelliottia_amnigena_S22_bc22__testmultiplegenomes.RAST.CDS.1303 or Lelliottia_amnigena_S22_bc22__testmultiplegenomes.RAST.CDS.867 or Lelliottia_amnigena_S22_bc22__testmultiplegenomes.RAST.CDS.1302) | -
nucleoside-triphosphatase (XTP) | H2O + XTP → H+ + phosphate + XDP | cytosol | 3.6.1 | Lelliottia_amnigena_S22_bc22__testmultiplegenomes.RAST.CDS.1705 | -
nucleoside-triphosphatase (GTP) | GTP + H2O → GDP + H+ + phosphate | cytosol | 3.6.1.15, 3.6.1.5, 3.6.5.1 | Lelliottia_amnigena_S22_bc22__testmultiplegenomes.RAST.CDS.1951 | -
Nucleoside Triphosphate Pyrophosphorylase (XTP) | H2O + XTP → H+ + Diphosphate + Xanthosine 5-phosphate | cytosol | 3.6.1.-, 3.6.1.66 | Lelliottia_amnigena_S22_bc22__testmultiplegenomes.RAST.CDS.3257 | -
GMP Synthase | ATP + L-glutamine + H2O + Xanthosine 5-phosphate → AMP + L-glutamate + GMP + 2 H+ + Diphosphate | cytosol | 6.3.5.2 | Lelliottia_amnigena_S22_bc22__testmultiplegenomes.RAST.CDS.3729 or Lelliottia_amnigena_S22_bc22__testmultiplegenomes.RAST.CDS.3729 | -
Guanylate Kinase (GMP:ATP) | ATP + GMP ⇌ ADP + GDP | cytosol | 2.7.4.8 | Lelliottia_amnigena_S22_bc22__testmultiplegenomes.RAST.CDS.2238 | -
guanylate kinase (GMPdATP) | dATP + GMP ⇌ dADP + GDP | cytosol | 2.7.4.8 | Lelliottia_amnigena_S22_bc22__testmultiplegenomes.RAST.CDS.2238 | -
Nucleoside-Diphosphate Kinase (ATP:dADP) | ATP + dADP ⇌ ADP + dATP | cytosol | 2.7.4.6 | Lelliottia_amnigena_S22_bc22__testmultiplegenomes.RAST.CDS.3715 or Lelliottia_amnigena_S22_bc22__testmultiplegenomes.RAST.CDS.3714 | -
ATP:AMP Phosphotransferase Ec:2.7.4.11 | ATP + dAMP(2-) ⇌ ADP + dADP | cytosol | - | Lelliottia_amnigena_S22_bc22__testmultiplegenomes.RAST.CDS.1309 | -
GMP Reductase | GMP + 2 H+ + NADPH → IMP + NADP+ + Ammonium | cytosol | 1.7.1.7 | Lelliottia_amnigena_S22_bc22__testmultiplegenomes.RAST.CDS.1596 | -
Adenylosuccinate Synthase | L-aspartate + GTP + IMP → N6-(1,2-Dicarboxyethyl)-AMP + GDP + 2 H+ + phosphate | cytosol | 6.3.4.4 | Lelliottia_amnigena_S22_bc22__testmultiplegenomes.RAST.CDS.1933 or Lelliottia_amnigena_S22_bc22__testmultiplegenomes.RAST.CDS.1934 | -
IMP Dehydrogenase | H2O + IMP + NAD+ → H+ + NADH + Xanthosine 5-phosphate | cytosol | 1.1.1.205 | Lelliottia_amnigena_S22_bc22__testmultiplegenomes.RAST.CDS.3728 | -
5-Nucleotidase (XMP) | H2O + Xanthosine 5-phosphate → phosphate + xanthosine | cytosol | 3.1.3.5 | Lelliottia_amnigena_S22_bc22__testmultiplegenomes.RAST.CDS.3426 or (Lelliottia_amnigena_S22_bc22__testmultiplegenomes.RAST.CDS.1302 or Lelliottia_amnigena_S22_bc22__testmultiplegenomes.RAST.CDS.1303 or Lelliottia_amnigena_S22_bc22__testmultiplegenomes.RAST.CDS.867) or (Lelliottia_amnigena_S22_bc22__testmultiplegenomes.RAST.CDS.3738 or Lelliottia_amnigena_S22_bc22__testmultiplegenomes.RAST.CDS.3426 or Lelliottia_amnigena_S22_bc22__testmultiplegenomes.RAST.CDS.2534) | -
5-Nucleotidase (GMP) | GMP + H2O → Guanosine + phosphate | cytosol | 3.1.3.5 | Lelliottia_amnigena_S22_bc22__testmultiplegenomes.RAST.CDS.3426 or (Lelliottia_amnigena_S22_bc22__testmultiplegenomes.RAST.CDS.867 or Lelliottia_amnigena_S22_bc22__testmultiplegenomes.RAST.CDS.1303 or Lelliottia_amnigena_S22_bc22__testmultiplegenomes.RAST.CDS.1302) or (Lelliottia_amnigena_S22_bc22__testmultiplegenomes.RAST.CDS.3738 or Lelliottia_amnigena_S22_bc22__testmultiplegenomes.RAST.CDS.2534 or Lelliottia_amnigena_S22_bc22__testmultiplegenomes.RAST.CDS.3426) | -
guanosine kinase | ATP + Guanosine → ADP + GMP + H+ | cytosol | 2.7.1.73 | Lelliottia_amnigena_S22_bc22__testmultiplegenomes.RAST.CDS.1307 | -
Nucleoside triphosphate pyrophosphorylase (atp) | ATP + H2O → AMP + H+ + Diphosphate | cytosol | 3.6.1.8, 3.6.1.9 | Lelliottia_amnigena_S22_bc22__testmultiplegenomes.RAST.CDS.3405 or Lelliottia_amnigena_S22_bc22__testmultiplegenomes.RAST.CDS.844 | -
Ribonucleoside-Diphosphate Reductase (ADP) | ADP + Reduced thioredoxin → dADP + H2O + Oxidized thioredoxin | cytosol | 1.17.4.1 | (Lelliottia_amnigena_S22_bc22__testmultiplegenomes.RAST.CDS.3493 and Lelliottia_amnigena_S22_bc22__testmultiplegenomes.RAST.CDS.3492) or Lelliottia_amnigena_S22_bc22__testmultiplegenomes.RAST.CDS.3920 or Lelliottia_amnigena_S22_bc22__testmultiplegenomes.RAST.CDS.3921 | -
ribonucleoside-diphosphate reductase (ADP) (glutaredoxin) | ADP + glutaredoxin (reduced) → dADP + glutaredoxin (oxidized) + H2O | cytosol | - | Lelliottia_amnigena_S22_bc22__testmultiplegenomes.RAST.CDS.670 or Lelliottia_amnigena_S22_bc22__testmultiplegenomes.RAST.CDS.910 | -
Ribonucleoside-Diphosphate Reductase (GDP) | GDP + Reduced thioredoxin → dGDP + H2O + Oxidized thioredoxin | cytosol | 1.17.4.1 | (Lelliottia_amnigena_S22_bc22__testmultiplegenomes.RAST.CDS.3493 and Lelliottia_amnigena_S22_bc22__testmultiplegenomes.RAST.CDS.3492) or Lelliottia_amnigena_S22_bc22__testmultiplegenomes.RAST.CDS.2536 or Lelliottia_amnigena_S22_bc22__testmultiplegenomes.RAST.CDS.3920 or Lelliottia_amnigena_S22_bc22__testmultiplegenomes.RAST.CDS.3921 | -
Deoxyguanylate Kinase (dGMP:ATP) | ATP + dGMP ⇌ ADP + dGDP | cytosol | 2.7.4.12, 2.7.4.13, 2.7.4.8 | Lelliottia_amnigena_S22_bc22__testmultiplegenomes.RAST.CDS.2238 | -
Nucleoside-Diphosphate Kinase (ATP:dGDP) | ATP + dGDP ⇌ ADP + dGTP | cytosol | 2.7.4.6 | Lelliottia_amnigena_S22_bc22__testmultiplegenomes.RAST.CDS.3714 or Lelliottia_amnigena_S22_bc22__testmultiplegenomes.RAST.CDS.3715 | -
Nucleoside triphosphate pyrophosphorylase (dgtp) | dGTP + H2O → dGMP + H+ + Diphosphate | cytosol | 3.6.1.-, 3.6.1.19, 3.6.1.9 | Lelliottia_amnigena_S22_bc22__testmultiplegenomes.RAST.CDS.3405 | -
5-Nucleotidase (dGMP) | dGMP + H2O → Deoxyguanosine + phosphate | cytosol | 3.1.3.5, 3.1.3.89 | (Lelliottia_amnigena_S22_bc22__testmultiplegenomes.RAST.CDS.2534 or Lelliottia_amnigena_S22_bc22__testmultiplegenomes.RAST.CDS.3426 or Lelliottia_amnigena_S22_bc22__testmultiplegenomes.RAST.CDS.3738) or Lelliottia_amnigena_S22_bc22__testmultiplegenomes.RAST.CDS.3426 or (Lelliottia_amnigena_S22_bc22__testmultiplegenomes.RAST.CDS.1303 or Lelliottia_amnigena_S22_bc22__testmultiplegenomes.RAST.CDS.867 or Lelliottia_amnigena_S22_bc22__testmultiplegenomes.RAST.CDS.1302) | -
Nucleoside triphosphate tripolyhydrolase | dGTP + H2O → Deoxyguanosine + triphosphate(5-) | cytosol | 3.1.5.1 | Lelliottia_amnigena_S22_bc22__testmultiplegenomes.RAST.CDS.1537 | -
adenylate kinase (Inorganic triphosphate) | AMP + triphosphate(5-) ⇌ ADP + Diphosphate | cytosol | 2.7.4.3 | Lelliottia_amnigena_S22_bc22__testmultiplegenomes.RAST.CDS.1309 | -
ribonucleoside-diphosphate reductase (GDP) (glutaredoxin) | GDP + glutaredoxin (reduced) → dGDP + glutaredoxin (oxidized) + H2O | cytosol | - | Lelliottia_amnigena_S22_bc22__testmultiplegenomes.RAST.CDS.2201 | -
Ribonucleoside-Diphosphate Reductase (UDP) | Reduced thioredoxin + UDP → dUDP + H2O + Oxidized thioredoxin | cytosol | 1.17.4.1 | (Lelliottia_amnigena_S22_bc22__testmultiplegenomes.RAST.CDS.3493 and Lelliottia_amnigena_S22_bc22__testmultiplegenomes.RAST.CDS.3492) or Lelliottia_amnigena_S22_bc22__testmultiplegenomes.RAST.CDS.3920 or Lelliottia_amnigena_S22_bc22__testmultiplegenomes.RAST.CDS.3921 | -
ribonucleoside-diphosphate reductase (UDP) (glutaredoxin) | glutaredoxin (reduced) + UDP → dUDP + glutaredoxin (oxidized) + H2O | cytosol | - | Lelliottia_amnigena_S22_bc22__testmultiplegenomes.RAST.CDS.670 or Lelliottia_amnigena_S22_bc22__testmultiplegenomes.RAST.CDS.2201 or Lelliottia_amnigena_S22_bc22__testmultiplegenomes.RAST.CDS.910 | -
ribonucleoside-triphosphate reductase (ATP) | ATP + Reduced thioredoxin → dATP + H2O + Oxidized thioredoxin | cytosol | 1.17.4.2 | Lelliottia_amnigena_S22_bc22__testmultiplegenomes.RAST.CDS.1855 | -
ribonucleoside-triphosphate reductase (GTP) | GTP + Reduced thioredoxin → dGTP + H2O + Oxidized thioredoxin | cytosol | 1.17.4.2 | Lelliottia_amnigena_S22_bc22__testmultiplegenomes.RAST.CDS.1855 | -
Sulfate Adenylyltransferase | ATP + H+ + sulfate → 5-adenylyl sulfate(2-) + Diphosphate | cytosol | 2.7.7.4 | Lelliottia_amnigena_S22_bc22__testmultiplegenomes.RAST.CDS.3418 or Lelliottia_amnigena_S22_bc22__testmultiplegenomes.RAST.CDS.3419 | -
Adenylyl-Sulfate Kinase | 5-adenylyl sulfate(2-) + ATP → ADP + H+ + Phosphoadenosine phosphosulfate | cytosol | 2.7.1.25 | Lelliottia_amnigena_S22_bc22__testmultiplegenomes.RAST.CDS.3420 | -
Thymidine Kinase (ATP:Thymidine) | ATP + Thymidine → ADP + dTMP + H+ | cytosol | 2.7.1.145, 2.7.1.21 | Lelliottia_amnigena_S22_bc22__testmultiplegenomes.RAST.CDS.4535 | -
Uridine hydrolase | H2O + Uridine → D-ribose + uracil | cytosol | 3.2.2.3 | Lelliottia_amnigena_S22_bc22__testmultiplegenomes.RAST.CDS.1093 | -
ITPcytidine 5-phosphotransferase | Cytidine + ITP(3-) → CMP + H+ + IDP(3-) | cytosol | - | Lelliottia_amnigena_S22_bc22__testmultiplegenomes.RAST.CDS.4072 | -
Nucleoside-Diphosphate Kinase (ATP:IDP) | ATP + IDP(3-) ⇌ ADP + ITP(3-) | cytosol | 2.7.4.6 | Lelliottia_amnigena_S22_bc22__testmultiplegenomes.RAST.CDS.3715 or Lelliottia_amnigena_S22_bc22__testmultiplegenomes.RAST.CDS.3714 | -
nucleoside-triphosphatase (ITP) | H2O + ITP(3-) → H+ + IDP(3-) + phosphate | cytosol | 3.6.1, 3.6.1.5 | Lelliottia_amnigena_S22_bc22__testmultiplegenomes.RAST.CDS.1705 | -
Nucleoside Triphosphate Pyrophosphorylase (ITP) | H2O + ITP(3-) → H+ + IMP + Diphosphate | cytosol | 3.6.1.-, 3.6.1.8, 3.6.1.9 | Lelliottia_amnigena_S22_bc22__testmultiplegenomes.RAST.CDS.3257 | -

Subsystem: Nucleotide interconversion